Organism: Ruegeria marina. Proteins placed by automatic annotation (unreviewed entries).

Sub-pathway: acetyl-CoA from acetate
Step 1 of 2: acetate kinase (EC 2.7.2.1). Genes: ackA (SAMN04488239_10162, A0A1G6I9D1), ackA (SAMN04488239_11461, A0A1G7ADI0)
  acetate + ATP = acetyl phosphate + ADP [RHEA:11352]

Pathway: acetyl-CoA biosynthesis (metabolic intermediate biosynthesis) in Ruegeria marina.
